Organism: Sphingomonas yantingensis. Proteins placed by automatic annotation (unreviewed entries).

Sub-pathway: dimethylallyl diphosphate from (2E)-4-hydroxy-3-methylbutenyl diphosphate
Step 1 of 1: 4-hydroxy-3-methylbut-2-enyl diphosphate reductase (EC 1.17.7.4). Genes: ispH (FHR19_002418, A0A7W9AR36)
  dimethylallyl diphosphate + 2 oxidized [2Fe-2S]-[ferredoxin] + H2O = (2E)-4-hydroxy-3-methylbut-2-enyl diphosphate + 2 reduced [2Fe-2S]-[ferredoxin] + 2 H(+) [RHEA:24825]
  isopentenyl diphosphate + 2 oxidized [2Fe-2S]-[ferredoxin] + H2O = (2E)-4-hydroxy-3-methylbut-2-enyl diphosphate + 2 reduced [2Fe-2S]-[ferredoxin] + 2 H(+) [RHEA:24488]

Pathway: dimethylallyl diphosphate biosynthesis (isoprenoid biosynthesis) in Sphingomonas yantingensis.
